Purine biosynthesis in Psychromicrobium lacuslunae IHBB 11108

Genome GCF_000950575.1 (Actinomycetota); 17 of 20 orthologous groups present.

- PurF, Glutamine phosphoribosylpyrophosphate amidotransferase (COG0034; EC 2.4.2.14): UM93_RS11520 (WP_045075704.1, 526 aa)
- PurD, Phosphoribosylamine-glycine ligase (COG0151; EC 6.3.4.13): UM93_RS11495 (WP_045075699.1, 446 aa)
- PurN, Folate-dependent phosphoribosylglycinamide formyltransferase (COG0299; EC 2.1.2.2): UM93_RS16660 (WP_045076583.1, 185 aa)
- PurU, Formyltetrahydrofolate hydrolase (COG0788; EC 3.5.1.10): UM93_RS16830 (WP_045076610.1, 287 aa)
- PurL1, Phosphoribosylformylglycinamidine (FGAM) synthase, synthetase domain (COG0046; EC 6.3.5.3): UM93_RS15475 (WP_045077606.1, 759 aa)
- PurL2, Phosphoribosylformylglycinamidine (FGAM) synthase, glutamine amidotransferase domain (COG0047; EC 6.3.5.3): UM93_RS15480 (WP_199921771.1, 245 aa)
- PurS, Phosphoribosylformylglycinamidine (FGAM) synthase, PurS subunit (COG1828; EC 6.3.5.3): UM93_RS15485 (WP_045076407.1, 83 aa)
- PurM, Phosphoribosylaminoimidazole (AIR) synthetase (COG0150; EC 6.3.3.1): UM93_RS11525 (WP_045075706.1, 374 aa)
- PurK, Phosphoribosylaminoimidazole carboxylase (NCAIR synthetase) (COG0026; EC 6.3.4.18): UM93_RS00560 (WP_045073022.1, 391 aa)
- PurE, Phosphoribosylcarboxyaminoimidazole (NCAIR) mutase (COG0041; EC 5.4.99.18): UM93_RS00555 (WP_045073019.1, 191 aa)
- PurC, Phosphoribosylaminoimidazole-succinocarboxamide (SAICAR) synthase (COG0152; EC 6.3.2.6): UM93_RS11490 (WP_045075697.1, 291 aa)
- PurB, Adenylosuccinate lyase (COG0015; EC 4.3.2.2): UM93_RS12305 (WP_045075874.1, 481 aa)
- PurH, Phosphoribosylaminoimidazolecarboxamide formyltransferase (AICAR transformylase) (COG0138; EC 2.1.2.3): UM93_RS16745 (WP_045076597.1, 541 aa)
- PurA, Adenylosuccinate synthase (COG0104; EC 6.3.4.4): UM93_RS15420 (WP_045076399.1, 429 aa)
- GuaB, IMP dehydrogenase/GMP reductase (COG0516; EC 1.1.1.205): UM93_RS07350 (WP_045074706.1, 492 aa), UM93_RS09215 (WP_045075147.1, 375 aa), UM93_RS09220 (WP_045075148.1, 505 aa)
- GuaA1, GMP synthase, glutamine amidotransferase domain (COG0518; EC 6.3.5.2): UM93_RS07880 (WP_045074836.1, 230 aa), UM93_RS09160 (WP_045075135.1, 535 aa), UM93_RS13985 (WP_045076150.1, 244 aa)
- GuaA2, GMP synthase, PP-ATPase domain/subunit (COG0519; EC 6.3.5.2): UM93_RS09160 (WP_045075135.1, 535 aa)
Not found in this genome: PurT (COG0027), PurP (COG1759), PurO (COG3363)
